Organism: Mycolicibacterium smegmatis MC2 155, genome GCF_000015005.1 (Actinomycetota); 9 of 10 orthologous groups of one pathway present.

- PyrB, Asparta (COG0540; Hte carbamoyltransferase, catalytic subunit): MSMEG_RS14785 (WP_003894427.1, 318 aa)
- AllB, Dihydroorotase (COG0044; EC 3.5.2.3): MSMEG_RS14790 (WP_011728776.1, 444 aa), MSMEG_RS17260 (WP_003895004.1, 470 aa), MSMEG_RS19360 (WP_014877890.1, 472 aa), MSMEG_RS19445 (WP_011729473.1, 473 aa)
  (S)-dihydroorotate + H2O = N-carbamoyl-L-aspartate + H(+)
- PyrD, Dihydroorotate dehydrogenase (COG0167; EC 1.3.5.2): MSMEG_RS20315 (WP_014877967.1, 353 aa)
  (S)-dihydroorotate + a quinone = orotate + a quinol
- PyrE, Orotate phosphoribosyltransferase (COG0461; EC 2.4.2.10): MSMEG_RS31445 (WP_011731335.1, 192 aa)
  orotidine 5'-phosphate + diphosphate = orotate + 5-phospho-alpha-D-ribose 1-diphosphate
- PyrF, Orotidine-5'-phosphate decarboxylase (COG0284; EC 4.1.1.23): MSMEG_RS14810 (WP_003894432.1, 276 aa)
  orotidine 5'-phosphate + H(+) = UMP + CO2
- Adk, Adenylate kinase (COG0563; EC 2.7.4.3): MSMEG_RS07250 (WP_003892871.1, 181 aa)
  AMP + ATP = 2 ADP
- PyrH, Uridylate kinase (COG0528; EC 2.7.4.22): MSMEG_RS12320 (WP_003893896.1, 248 aa)
  UMP + ATP = UDP + ADP
- Ndk, Nucleoside diphosphate kinase (COG0105; EC 2.7.4.6): MSMEG_RS22330 (WP_011729972.1, 139 aa)
  (1) a ribonucleoside 5'-diphosphate + ATP = a ribonucleoside 5'-triphosphate + ADP. (2) a 2'-deoxyribonucleoside 5'-diphosphate + ATP = a 2'-deoxyribonucleoside 5'-triphosphate + ADP
- PyrG, CTP synthase (UTP-ammonia lyase) (COG0504; EC 6.3.4.2): MSMEG_RS18155 (WP_003895192.1, 590 aa)
  UTP + L-glutamine + ATP + H2O = CTP + L-glutamate + ADP + phosphate + 2 H(+)
Not found in this genome: PyrC (COG0418)

Pathway or system: Pyrimidine biosynthesis.
